Glycerophospholipid metabolism - Nitratidesulfovibrio liaohensis
KEGG pathway clih00564
Organism: Nitratidesulfovibrio liaohensis (Prokaryotes > Bacteria > Thermodesulfobacteriota > Nitratidesulfovibrio)
Derived from the reference map by orthology, which does not show that the pathway is active here.
Only part of this genome's gene assignments is listed here.
Class: Metabolism > Lipid metabolism

## Phosphatidylethanolamine (PE) biosynthesis, PA => PS => PE (module M00093, complete in this genome)
1. Phosphatidate => CDP-diacylglycerol. CTP + Phosphatidate <=> Diphosphate + CDP-diacylglycerol (R01799, EC 2.7.7.41). Catalysed by phosphatidate cytidylyltransferase: KPS_003362.
2. CDP-diacylglycerol => Phosphatidylserine. CDP-diacylglycerol + L-Serine <=> CMP + Phosphatidylserine (R01800, EC 2.7.8.8). Catalysed by CDP-diacylglycerol---serine O-phosphatidyltransferase: pssA (KPS_002039).
3. Phosphatidylserine => Phosphatidylethanolamine. Phosphatidylserine <=> Phosphatidylethanolamine + CO2 (R02055, EC 4.1.1.65). Catalysed by phosphatidylserine decarboxylase: KPS_002038.

## Further reactions
  sn-Glycero-3-phosphocholine => sn-Glycerol 3-phosphate + Choline. sn-Glycero-3-phosphocholine + H2O <=> Choline + sn-Glycerol 3-phosphate (R01030, EC 3.1.4.46). Catalysed by glycerophosphoryl diester phosphodiesterase: KPS_003416.
  sn-Glycerol 3-phosphate <=> Glycerone phosphate. sn-Glycerol 3-phosphate + NAD+ <=> Glycerone phosphate + NADH + H+ (R00842, EC 1.1.1.94). Catalysed by glycerol-3-phosphate dehydrogenase (NAD(P)+): KPS_002911.
  sn-Glycerol 3-phosphate <=> Glycerone phosphate. sn-Glycerol 3-phosphate + NADP+ <=> Glycerone phosphate + NADPH + H+ (R00844, EC 1.1.1.94). Catalysed by glycerol-3-phosphate dehydrogenase (NAD(P)+): KPS_002911.
  sn-Glycerol 3-phosphate => 1-Acyl-sn-glycerol 3-phosphate. Acyl phosphate + sn-Glycerol 3-phosphate <=> 1-Acyl-sn-glycerol 3-phosphate + Orthophosphate (R12241, EC 2.3.1.275). Catalysed by acyl phosphate:glycerol-3-phosphate acyltransferase: plsY (KPS_002187).
  Ethanolamine <=> Acetaldehyde. Ethanolamine <=> Acetaldehyde + Ammonia (R00749, EC 4.3.1.7). Catalysed by ethanolamine ammonia-lyase large subunit: KPS_001527; ethanolamine ammonia-lyase small subunit: eutC (KPS_001526).
  sn-Glycero-3-phosphoethanolamine => Ethanolamine + sn-Glycerol 3-phosphate. sn-Glycero-3-phosphoethanolamine + H2O <=> Ethanolamine + sn-Glycerol 3-phosphate (R01470, EC 3.1.4.46). Catalysed by glycerophosphoryl diester phosphodiesterase: KPS_003416.
  CDP-diacylglycerol => Phosphatidylglycerophosphate. CDP-diacylglycerol + sn-Glycerol 3-phosphate <=> CMP + Phosphatidylglycerophosphate (R01801, EC 2.7.8.5). Catalysed by CDP-diacylglycerol---glycerol-3-phosphate 3-phosphatidyltransferase: pgsA (KPS_000528).
  Phosphatidylglycerophosphate => Phosphatidylglycerol. Phosphatidylglycerophosphate + H2O <=> Phosphatidylglycerol + Orthophosphate (R02029, EC 3.1.3.27). Catalysed by phosphatidylglycerophosphatase A: KPS_003006.
  Phosphatidylglycerol => Cardiolipin. 2 Phosphatidylglycerol <=> Cardiolipin + Glycerol (R07390, EC 2.7.8.-). Catalysed by cardiolipin synthase A/B: KPS_001820.

## Modules complete in this genome
  Phosphatidylethanolamine (PE) biosynthesis, PA => PS => PE (M00093)
